misc > alcohol dehydrogenases > cinnamyl alcohol dehydrogenase;misc > alcohol dehydrogenases;secondary metabolism > flavonoids > dihydroflavonols > dihydroflavonol 4-reductase
Chlamydomonas reinhardtii, MapMan bin assignment (MapMan 3, JGI v5.5)

Parent bin: misc > alcohol dehydrogenases > cinnamyl alcohol dehydrogenase;misc > alcohol dehydrogenases;secondary metabolism > flavonoids > dihydroflavonols

Genes assigned to this bin (1):
- CHLRE_13g569350v5 (uncharacterized protein)
